D-alanine biosynthesis in Anoxybacteroides tepidamans

Class: Amino-acid biosynthesis. Proteins placed by automatic annotation (unreviewed entries).

Sub-pathway: D-alanine from L-alanine
Step 1 of 1: alanine racemase (EC 5.1.1.1). Genes: HNQ34_003107 (A0A7W8ISL9)
  L-alanine = D-alanine [RHEA:20249]
